Pathway: Efferocytosis - Pseudomonas mediterranea
KEGG pathway pmed04148
Organism: Pseudomonas mediterranea (Prokaryotes > Bacteria > other Gammaproteobacteria > Pseudomonas)
Genes are placed on KEGG's reference pathway by orthology. The organism may not use every step.
Class: Cellular Processes > Transport and catabolism

Genes
* E3Z27_03960: type III PLP-dependent enzyme [K01581; EC 4.1.1.17]
* petA (E3Z27_23390): ubiquinol-cytochrome c reductase iron-sulfur subunit [K00411; EC 7.1.1.8]
